Trehalose biosynthesis in Orlajensenia leifsoniae

Class: Glycan biosynthesis. Proteins placed by automatic annotation (unreviewed entries).

Other members. Genes: treZ (E4M00_03635, A0A4Y9R6W3)
